L-threonine degradation via oxydo-reductase pathway in Flaviramulus basaltis

Class: Amino-acid degradation. Proteins placed by automatic annotation (unreviewed entries).

Sub-pathway: glycine from L-threonine
Step 2 of 2: glycine C-acetyltransferase (EC 2.3.1.29). Genes: kbl (SAMN05428642_101902, A0A1K2IF96)
  glycine + acetyl-CoA = (2S)-2-amino-3-oxobutanoate + CoA [RHEA:20736]
